Organism: Ruegeria pomeroyi DSS-3
Source: RPOM246200Cyc 24.0 (computationally predicted pathway/genome database)

Steps:
1. a 5,10-methylenetetrahydrofolate + H+ + NADH => a 5-methyltetrahydrofolate + NAD+ (EC 1.5.1.20)
   enzyme: methylenetetrahydrofolate reductase [NAD(P)H], encoded by SPO_RS15290
   follows step 6
2. L-homocysteine + a 5-methyltetrahydrofolate => L-methionine + a tetrahydrofolate (EC 2.1.1.13)
   enzyme: 5-methyltetrahydrofolate--homocysteine methyltransferase, encoded by SPO_RS10950
   enzyme: methionine synthase, encoded by SPO_RS09575
3. glycine + a 5,10-methylenetetrahydrofolate + H2O <=> L-serine + a tetrahydrofolate (EC 2.1.2.1)
   enzyme: serine hydroxymethyltransferase, encoded by SPO_RS17880, glyA (SPO_RS08000), glyA (SPO_RS14910)
   follows step 6
4. a 5,10-methylenetetrahydrofolate + dUMP => dTMP + a 7,8-dihydrofolate (EC 2.1.1.45)
   no enzyme is linked to this step in the database
   follows step 6
5. a 7,8-dihydrofolate + NADPH + H+ => a tetrahydrofolate + NADP+ (EC 1.5.1.3)
   no enzyme is linked to this step in the database
6. glycine + a tetrahydrofolate + NAD+ => a 5,10-methylenetetrahydrofolate + ammonium + CO2 + NADH (EC 1.4.1.27)
   enzyme: gcv system, encoded by SPO_RS20070; evidence: computational, PMID 15189570
   follows step 3, 2
7. a 5,10-methylenetetrahydrofolate + NADP+ <=> a 5,10-methenyltetrahydrofolate + NADPH (EC 1.5.1.5)
   enzyme: bifunctional 5,10-methylene-tetrahydrofolate dehydrogenase/5,10-methylene-tetrahydrofolate cyclohydrolase, encoded by SPO_RS07940
   enzyme: bifunctional methylenetetrahydrofolate dehydrogenase/methenyltetrahydrofolate cyclohydrolase, encoded by SPO_RS15715, SPO_RS07935
8. a (6S)-5-formyltetrahydrofolate + ATP => a 5,10-methenyltetrahydrofolate + ADP + phosphate (EC 6.3.3.2)
   enzyme: 5-formyltetrahydrofolate cyclo-ligase, encoded by SPO_RS14980
9. a 5,10-methenyltetrahydrofolate + H2O <=> an N10-formyltetrahydrofolate + H+ (EC 3.5.4.9)
   enzyme: bifunctional methylenetetrahydrofolate dehydrogenase/methenyltetrahydrofolate cyclohydrolase, encoded by SPO_RS07935, SPO_RS15715
   enzyme: bifunctional 5,10-methylene-tetrahydrofolate dehydrogenase/5,10-methylene-tetrahydrofolate cyclohydrolase, encoded by SPO_RS07940
   follows step 7

Genes (10): SPO_RS15290, SPO_RS10950, SPO_RS09575, SPO_RS17880, glyA, SPO_RS20070, SPO_RS07940, SPO_RS15715, SPO_RS07935, SPO_RS14980

Pathway name: N10-formyl-tetrahydrofolate biosynthesis

Identifier: 1CMET2-PWY
Synonyms: N10-formyl-THF biosynthesis
Pathway class: Folate Transformations
Evidence: computational
